# Bordetella holmesii H250

Carbohydrate-active enzymes of this genome, by CAZy family (locus or protein name [GenBank protein]).
Taxonomy ID: 35814
Lineage: cellular organisms; Bacteria; Pseudomonadati; Pseudomonadota; Betaproteobacteria; Burkholderiales; Alcaligenaceae; Bordetella
Glycoside Hydrolases (GH) in 12 proteins; GlycosylTransferases (GT) in 33 proteins; Carbohydrate Esterases (CE) in 1 proteins; Carbohydrate-Binding Modules (CBM) in 3 proteins

GH3 (1): FYA59_07325 (NagZ) [QGE39743.1]
GH23 (2): FYA59_17700 [QGE41803.1]; FYA59_07615 [QGE39788.1]
GH23+CBM50+CBM50 (1): FYA59_03175 [QGE39103.1]
GH31 (1): FYA59_15060 [QGE40928.1]
GH102 (1): FYA59_01630 [QGE38840.1]
GH103 (2): FYA59_04940 [QGE39366.1]; FYA59_05120 (MltB) [QGE39398.1]
GH105 (1): FYA59_01310 [QGE38788.1]
GHnc (3): FYA59_15710 [QGE41024.1]; FYA59_09560 (MltG) [QGE40080.1]; FYA59_02020 [QGE38908.1]
GT2 (4): FYA59_05445 [QGE39451.1]; FYA59_10370 (fragment) [QGE41660.1]; FYA59_03265 [QGE39115.1]; FYA59_13620 [QGE40706.1]
GT4 (12): FYA59_00475 (fragment) [QGE38652.1]; FYA59_01130 [QGE38762.1]; FYA59_14250 [QGE40809.1]; FYA59_05435 [QGE39449.1]; FYA59_05450 [QGE39452.1]; FYA59_18120 [QGE41428.1]; FYA59_14230 [QGE40806.1]; FYA59_17775 [QGE41365.1]; FYA59_14235 [QGE40807.1]; FYA59_10345 [QGE40209.1]; FYA59_12780 [QGE40579.1]; FYA59_05460 [QGE39454.1]
GT9 (2): FYA59_17955 (WaaC) [QGE41399.1]; FYA59_05475 [QGE39457.1]
GT19 (1): FYA59_09690 (LpxB) [QGE40101.1]
GT28 (1): FYA59_03605 (MurG) [QGE39163.1]
GT30 (1): FYA59_17950 [QGE41398.1]
GT51 (4): FYA59_02705 (MtgA) [QGE39028.1]; FYA59_06195 (PbpC) [QGE39561.1]; FYA59_06510 [QGE39611.1]; FYA59_00400 [QGE38639.1]
GT104 (1): FYA59_15730 (EarP) [QGE41028.1]
GT107+GT107 (1): FYA59_15005 (fragment) [QGE41758.1]
GT119 (2): FYA59_01955 (RodA) [QGE38897.1]; FYA59_03600 (FtsW) [QGE39162.1]
GT121 (3): FYA59_17980 [QGE41404.1]; FYA59_13030 [QGE40620.1]; FYA59_11555 (fragment) [QGE40403.1]
GTnc (1): FYA59_11570 [QGE40404.1]
CE11 (1): FYA59_03635 [QGE39169.1]
CBM50 (2): FYA59_10710 [QGE41667.1]; FYA59_06820 [QGE39656.1]